One subsystem of 2607663.3 (emmamglass/ProbioticsAndWomensHealth), a genome-scale metabolic model of Yersinia canariae: 16 reactions and 32 genes.
The model file names no subsystems; reactions are grouped by the subsystem or pathway that their identifiers have in BiGG, VMH, KEGG or MetaCyc, so a group may be only a fragment of its pathway.
The model names genes by KEGG entries, such as yca:F0T03_20670. These are probably homologs, not this organism's own genes.

1. Phosphoglycolate Phosphatase, Glyoxysomal, EC 3.1.3.18
   2-Phosphoglycolate + H2O -> Glycolate + Phosphate  (cytosol)
   Genes: yca:F0T03_20670 or bme:BMEII0327

2. Glyoxylate Reductase (Nadp+), EC 1.1.1.26, 1.1.1.79
   NADP + Glycolate <-> NADPH + Glyoxalate + H+  (cytosol)
   Genes: yca:F0T03_11885 or yca:F0T03_21575

3. ICL, EC 4.1.3.1
   D-threo-Isocitric acid <-> Succinate + Glyoxalate  (cytosol)
   Genes: yca:F0T03_19985

4. 2-Keto-4-Hydroxyglutaric Aldolase, EC 4.1.3.16, 4.1.3.42
   4-Hydroxy-2-oxoglutarate <-> Pyruvate + Glyoxalate  (cytosol)
   Genes: yca:F0T03_11715

5. (S)-2-Hydroxy-Acid Oxidase, EC 1.1.3.15
   O2 + Glycolate -> H2O2 + Glyoxalate  (cytosol)
   Genes: nfn:NFRAN_1443

6. (R,R)-Tartrate Hydro-Lyase (Oxaloacetate-Forming), EC 4.2.1.32
   Tartrate -> H2O + Oxaloacetate  (cytosol)
   Genes: yca:F0T03_18295 or yca:F0T03_18300

7. Formyltetrahydrofolate Hydrolase, EC 3.5.1.10
   H2O + 10-Formyltetrahydrofolate <-> Formate + H+ + Tetrahydrofolate  (cytosol)
   Genes: yel:LC20_02534

8. Nad+ Oxidoreductase, EC 1.17.1.9, 1.2.1.2
   NAD + Formate -> NADH + CO2  (cytosol)
   Genes: dca:Desca_1018 or abac:LuPra_01239 or yca:F0T03_21475 or yca:F0T03_21480 or dov:DSCO28_57360 or llp:GH975_07620 or tbh:Tbon_13510 or atu:Atu1548 or yel:LC20_00048 or rmm:ROSMUCSMR3_03671

9. Aminomethyltransferase, EC 1.4.4.2, 1.8.1.4, 2.1.2.10
   NAD + Glycine + Tetrahydrofolate <-> NADH + CO2 + NH3 + 5-10-Methylenetetrahydrofolate  (cytosol)
   Genes: yca:F0T03_17550 or thaa:CFI11_06690 or yca:F0T03_00645 or yel:LC20_00977 or hmu:Hmuk_0266 or yca:F0T03_04095 or yca:F0T03_17560

10. Oxalyl-Coa Carboxy-Lyase (Formyl-Coa-Forming), EC 4.1.1.8
   Oxalyl-CoA + H+ -> Formyl-CoA + CO2  (cytosol)
   Genes: yca:F0T03_18365

11. CAT, EC 1.11.1.21, 1.11.1.6
   2 H2O2 -> 2 H2O + O2  (cytosol)
   Genes: yca:F0T03_07810

12. 1,2-Ethanediol:Nad+ Oxidoreductase, EC 1.1.1.77
   1,2-Ethanediol + NAD <-> Glycolaldehyde + NADH + H+  (cytosol)
   Genes: yca:F0T03_04815

13. glycolaldehyde:NAD+ oxidoreductase, EC 1.2.1.21
   Glycolaldehyde + H2O + NAD -> NADH + 2 H+ + Glycolate  (cytosol)

14. (R)-Glycerate:NADP+ oxidoreductase, EC 1.1.1.60
   NADP + Glycerate <-> Tartronate semialdehyde + NADPH + H+  (cytosol)
   Genes: yca:F0T03_02260

15. 2-Hydroxy-3-Oxopropionate Reductase, EC 1.1.1.60
   NAD + Glycerate <-> NADH + H+ + Tartronate semialdehyde  (cytosol)
   Genes: yca:F0T03_02260

16. Hydroxypyruvate Aldose-Ketose-Isomerase, EC 5.3.1.22
   Hydroxypyruvate <-> Tartronate semialdehyde  (cytosol)
   Genes: hdn:Hden_2671

Subsystem: Glyoxylate and dicarboxylate metabolism